A KEGG organism pathway
Organism: Streptacidiphilus sp. P02-A3a (Prokaryotes > Bacteria > Actinomycetota > Streptacidiphilus)
Genes are placed on KEGG's reference pathway by orthology. The organism may not use every step.

Reactions:
- Adipate semialdehyde => Adipate. Adipate semialdehyde + NADP+ + H2O <=> Adipate + NADPH + H+ (R05099, EC 1.2.1.4). Catalysed by NADP-dependent aldehyde dehydrogenase: GXP74_30895.
- 5-Carboxy-2-pentenoyl-CoA => (3S)-3-Hydroxyadipyl-CoA. 5-Carboxy-2-pentenoyl-CoA + H2O <=> (3S)-3-Hydroxyadipyl-CoA (R06942, EC 4.2.1.17). Catalysed by enoyl-CoA hydratase: GXP74_33710.

Other genes on the map:
- GXP74_29280: alpha/beta hydrolase

This pathway is Caprolactam degradation - Streptacidiphilus sp. P02-A3a.
KEGG pathway strh00930
Class: Metabolism > Xenobiotics biodegradation and metabolism
